AGORA2 Peptostreptococcus russellii Calf135: genome-scale metabolic model of Peptostreptococcus russellii Calf135 (version 2.01)
AGORA2 reconstructs the metabolism of human-associated microbes: drafts from KBase/ModelSEED refined with the DEMETER pipeline (Heinken et al. 2023, PMID 36658342).

The model has 945 reactions, 909 metabolites and 511 genes. Metabolites by compartment: cytoplasm 799, extracellular 110.
Reactions are grouped by the subsystem they have in other AGORA2 strains.

Subsystems (reactions, genes):
- Glycerophospholipid metabolism: 124, 18
- Exchange/demand reaction: 120, 108
- Transport, extracellular: 116, 69
- Fatty acid synthesis: 96, 9
- Cell wall biosynthesis: 58, 23
- Nucleotide interconversion: 45, 24
- Vitamin B12 metabolism: 23, 10
- Pyrimidine synthesis: 22, 15
- Glycolysis/gluconeogenesis: 20, 20
- Pentose phosphate pathway: 19, 17
- Peptide metabolism: 18, 6
- Terpenoid backbone biosynthesis: 14, 10
- Glycine, serine, alanine, and threonine metabolism: 13, 15
- NAD metabolism: 13, 10
- Pyruvate metabolism: 12, 13
- Aminosugar metabolism: 12, 10
- Citric acid cycle: 12, 5
- Ubiquinone and other terpenoid-quinone biosynthesis: 12, 0
- Arginine and proline metabolism: 11, 21
- Purine synthesis: 11, 9
- Pyrimidine catabolism: 10, 7
- Folate metabolism: 10, 5
- Purine catabolism: 9, 9
- Valine, leucine, and isoleucine metabolism: 9, 3
- CoA synthesis: 9, 7
- Starch and sucrose metabolism: 9, 4
- Vitamin B2 metabolism: 9, 7
- Alanine and aspartate metabolism: 8, 12
- Phenylalanine metabolism: 8, 8
- Methionine and cysteine metabolism: 7, 5
- Thiamine metabolism: 7, 9
- Respiration: 7, 10
- Vitamin B6 metabolism: 6, 4
- Lysine metabolism: 6, 5
- Glutamate metabolism: 6, 7
- Fructose and mannose metabolism: 5, 5
- Pentose and glucuronate interconversions: 4, 2
- Propanoate metabolism: 4, 4
- Butanoate metabolism: 4, 4
- Nucleotide salvage pathway: 4, 5
- Heme synthesis: 4, 4
- Cholesterol metabolism: 4, 5
- Galactose metabolism: 3, 3
- Glyoxylate and dicarboxylate metabolism: 3, 3
- Fatty acid oxidation: 2, 3
- Glutathione metabolism: 2, 6
- Urea cycle: 2, 1
- Inositol phosphate metabolism: 1, 1
- Biotin metabolism: 1, 3
- tRNA Charging: 1, 1
- Miscellaneous: 1, 1
- Histidine metabolism: 1, 1
- Oxidative phosphorylation: 1, 1
- Lipoate metabolism: 1, 1
- Selenoamino acid metabolism: 1, 1
- ROS detoxification: 1, 2
- Others: 1, 1
- Sulfur metabolism: 1, 2
- Tyrosine metabolism: 1, 6
- Reactions with no subsystem: 1, 0